A KEGG organism pathway
Organism: Xenorhabdus sp. TH1 (Prokaryotes > Bacteria > Enterobacteria > Xenorhabdus)
Projected from a reference pathway through KEGG orthologs, so not all of it need apply to this organism.
Only part of this genome's gene assignments is listed here.

[Genes]
  folA (WDV74_02245): dihydrofolate reductase [K00287; EC 1.5.1.3]
  glyA (WDV74_04740): glycine hydroxymethyltransferase [K00600; EC 2.1.2.1]

Name of this pathway: Folate transport and metabolism - Xenorhabdus sp. TH1
KEGG pathway xet04981
Class: Organismal Systems > Digestive system
